A KEGG organism pathway
Organism: Maribacter cobaltidurans (Prokaryotes > Bacteria > Bacteroidota > Maribacter)
The steps and any description are KEGG's general ones. This genome's genes are matched to them by orthology.

[Reaction sequence 1]
(1) D-Galacturonate <=> D-Tagaturonate (R01983, EC 5.3.1.12). Catalysed by glucuronate isomerase: CJ263_06560.
(2) D-Tagaturonate => D-Altronate. D-Altronate + NAD+ <=> D-Tagaturonate + NADH + H+ (R02555, EC 1.1.1.58). Catalysed by tagaturonate reductase: CJ263_06545.
(3) D-Altronate => 2-Dehydro-3-deoxy-D-gluconate. D-Altronate <=> 2-Dehydro-3-deoxy-D-gluconate + H2O (R01540, EC 4.2.1.7). Catalysed by altronate hydrolase: CJ263_06540.
(4) 2-Dehydro-3-deoxy-D-gluconate <=> 2-Dehydro-3-deoxy-6-phospho-D-gluconate. ATP + 2-Dehydro-3-deoxy-D-gluconate <=> ADP + 2-Dehydro-3-deoxy-6-phospho-D-gluconate (R01541, EC 2.7.1.45). Catalysed by 2-dehydro-3-deoxygluconokinase: CJ263_06555.
(5) 2-Dehydro-3-deoxy-6-phospho-D-gluconate <=> Pyruvate + D-Glyceraldehyde 3-phosphate. 2-Dehydro-3-deoxy-6-phospho-D-gluconate <=> D-Glyceraldehyde 3-phosphate + Pyruvate (R05605, EC 4.1.2.14). Catalysed by 2-dehydro-3-deoxyphosphogluconate aldolase / (4S)-4-hydroxy-2-oxoglutarate aldolase: CJ263_06550.

[Further reactions]
  UDP-glucose <=> UDP-glucuronate. UDP-glucose + H2O + 2 NAD+ <=> UDP-glucuronate + 2 NADH + 2 H+ (R00286, EC 1.1.1.22). Catalysed by UDPglucose 6-dehydrogenase: CJ263_00535.
  D-Xylulose <=> D-Xylulose 5-phosphate. ATP + D-Xylulose <=> ADP + D-Xylulose 5-phosphate (R01639, EC 2.7.1.17). Catalysed by xylulokinase: CJ263_16505.
  D-Glucuronate <=> D-Fructuronate (R01482, EC 5.3.1.12). Catalysed by glucuronate isomerase: CJ263_06560.
  D-Mannonate <=> 2-Dehydro-3-deoxy-D-gluconate. D-Mannonate <=> 2-Dehydro-3-deoxy-D-gluconate + H2O (R05606, EC 4.2.1.8). Catalysed by mannonate dehydratase: uxuA (CJ263_06570).
  2,5-Dioxopentanoate => 2-Oxoglutarate. 2,5-Dioxopentanoate + NADP+ + H2O <=> 2-Oxoglutarate + NADPH + H+ (R00264, EC 1.2.1.26). Catalysed by 2,5-dioxopentanoate dehydrogenase: CJ263_06535.
  D-Xylose <=> D-Xylulose (R01432, EC 5.3.1.5). Catalysed by xylose isomerase: xylA (CJ263_16510).
  Xylitol => D-Xylose. Xylitol + Oxygen <=> D-Xylose + Hydrogen peroxide (R07152, EC 1.1.3.41). Catalysed by alditol oxidase: CJ263_03980.
  4-Deoxy-L-threo-hex-4-enopyranuronate <=> 5-Dehydro-4-deoxy-D-glucuronate (R13196, EC 4.2.99.25). Catalysed by unsaturated pyranuronate lyase: CJ263_03725.
  D-Ribulose 5-phosphate <=> D-Xylulose 5-phosphate (R01529, EC 5.1.3.1). Catalysed by ribulose-phosphate 3-epimerase: CJ263_13680.
  D-Ribulose <=> D-Ribulose 5-phosphate. ATP + D-Ribulose <=> ADP + D-Ribulose 5-phosphate (R01526, EC 2.7.1.16). Catalysed by L-ribulokinase: CJ263_02685.
  L-Arabinose <=> L-Ribulose (R01761, EC 5.3.1.4). Catalysed by L-arabinose isomerase: CJ263_02675.
  L-Ribulose <=> L-Ribulose 5-phosphate. ATP + L-Ribulose <=> ADP + L-Ribulose 5-phosphate (R02439, EC 2.7.1.16). Catalysed by L-ribulokinase: CJ263_02685.
  L-Ribulose 5-phosphate <=> D-Xylulose 5-phosphate (R05850, EC 5.1.3.4). Catalysed by L-ribulose-5-phosphate 4-epimerase: araD (CJ263_02680).

Name of this pathway: Pentose and glucuronate interconversions - Maribacter cobaltidurans
KEGG pathway marb00040
Class: Metabolism > Carbohydrate metabolism

[Modules complete in this genome]
  Galacturonate degradation, bacteria, galacturonate => pyruvate + glyceraldehyde-3P (M00631)
